AMP biosynthesis via salvage pathway in Sylvietta virens

Class: Purine metabolism. Proteins placed by automatic annotation (unreviewed entries).

Sub-pathway: AMP from adenine
Step 1 of 1: adenine phosphoribosyltransferase (EC 2.4.2.7). Genes: Aprt (SYLVIR_R12491, A0A7L0LAK0)
  AMP + diphosphate = 5-phospho-alpha-D-ribose 1-diphosphate + adenine [RHEA:16609]

Sub-pathway: AMP from adenosine
Step 1 of 1: adenosine kinase (EC 2.7.1.20). Genes: Adk (SYLVIR_R00721, A0A7L0KWI2)
  adenosine + ATP = AMP + ADP + H(+) [RHEA:20824]
